Glycosphingolipid biosynthesis - ganglio series - Onthophagus taurus (bull-headed dung beetle)
KEGG pathway otu00604
Organism: Onthophagus taurus (bull-headed dung beetle) (Eukaryotes > Animals > Insects > Coleoptera)
Projected from a reference pathway through KEGG orthologs, so not all of it need apply to this organism.
Class: Metabolism > Glycan biosynthesis and metabolism

[Reactions]
* GM2 => GM3. GM2 + H2O <=> GM3 + N-Acetyl-D-galactosamine (R06004, EC 3.2.1.52). Catalysed by hexosaminidase: 111421290, Hexo1 (111422113), 111429463.

[Other genes on the map]
* 111417163: acetyl-coenzyme [K03372; EC 2.3.1.-]
* 111421278: beta-hexosaminidase subunit beta-like
* 111422134: chitooligosaccharidolytic beta-N-acetylglucosaminidase-like
